Path2Models BMID000000141466: N-Glycan biosynthesis
Organism: Pediculus humanus subsp. corporis
32 reactions and 34 genes.
The model assigns no subsystems; reactions are grouped by the KEGG pathway of their KEGG reaction, so a group may be only a fragment of its pathway. Arrows are two-way because the pipeline did not curate directions.

1. Dolichyl-diphosphate phosphohydrolase (MNXR35549_i), EC 3.6.1.43
   H2O + Dolichyl diphosphate <-> 2 H(+) + Dolichyl phosphate + phosphate  (intracellular)
   Genes: Phum_PHUM463840

2. R06262_c (MNXR36300_i), EC 2.4.1.267
   Dolichyl phosphate + MNXM9336 <-> (alpha-D-Mannosyl)8-beta-D-mannosyl-diacetylchitobiosyldiphosphodolichol + Dolichyl beta-D-glucosyl phosphate  (intracellular)
   Genes: Phum_PHUM448540

3. R06261_c (MNXR36299_i), EC 2.4.1.261
   Dolichyl phosphate D-mannose + MNXM9273 <-> (alpha-D-Mannosyl)8-beta-D-mannosyl-diacetylchitobiosyldiphosphodolichol + Dolichyl phosphate  (intracellular)
   Genes: Phum_PHUM157540

4. MNXR36298_i, EC 2.4.1.260
   Dolichyl phosphate + MNXM9273 <-> Dolichyl phosphate D-mannose + MNXM9265  (intracellular)
   Genes: Phum_PHUM333940

5. R06259_c (MNXR36297_i), EC 2.4.1.259
   Dolichyl phosphate + MNXM9265 <-> Dolichyl phosphate D-mannose + MNXM9262  (intracellular)
   Genes: Phum_PHUM157540

6. R06258_c (MNXR36296_i), EC 2.4.1.258
   Dolichyl phosphate + MNXM9262 <-> Dolichyl phosphate D-mannose + (alpha-D-Mannosyl)4-beta-D-mannosyl-diacetylchitobiosyldiphosphodolichol  (intracellular)
   Genes: Phum_PHUM128470

7. GDPmannose:dolichyl-phosphate O-beta-D-mannosyltransferase (MNXR59218_i), EC 2.4.1.83
   H(+) + GDP-alpha-D-mannose + Dolichyl phosphate <-> Dolichyl phosphate D-mannose + GDP(2-)  (intracellular)
   Genes: Phum_PHUM455990

8. MNXR59989_i, EC 2.4.1.68
   GDP-beta-L-fucose(2-) + MNXM4136 <-> GDP(2-) + MNXM9279  (intracellular)
   Genes: Phum_PHUM392450

9. glycosyl transferase family 1 protein (MNXR60021_i), EC 2.4.1.131
   GDP-alpha-D-mannose + MNXM9326 <-> GDP(2-) + (alpha-D-Mannosyl)4-beta-D-mannosyl-diacetylchitobiosyldiphosphodolichol  (intracellular)
   Genes: Phum_PHUM288540

10. GDPmannose:glycolipid 1,3-alpha-D-mannosyltransferase (MNXR59757_i), EC 2.4.1.132
   GDP(2-) + alpha-D-Mannosyl-beta-D-mannosyl-diacetylchitobiosyldiphosphodolichol <-> beta-D-Mannosyldiacetylchitobiosyldiphosphodolichol + GDP-alpha-D-mannose  (intracellular)
   Genes: Phum_PHUM599360

11. GDPmannose:chitobiosyldiphosphodolichol beta-D-mannosyltransferase (MNXR59659_i), EC 2.4.1.142
   GDP(2-) + beta-D-Mannosyldiacetylchitobiosyldiphosphodolichol <-> N,N'-Diacetylchitobiosyldiphosphodolichol + GDP-alpha-D-mannose  (intracellular)
   Genes: Phum_PHUM232220

12. UDP-N-acetyl-D-glucosamine:N-acetyl-D-glucosaminyl diphosphodolichol N-acetyl-D-glucosaminyltransferase (MNXR59657_i), EC 2.4.1.141
   H(+) + UDP + N,N'-Diacetylchitobiosyldiphosphodolichol <-> UDP-N-acetyl-alpha-D-glucosamine(2-) + N-Acetyl-D-glucosaminyldiphosphodolichol  (intracellular)
   Genes: Phum_PHUM465350 or Phum_PHUM451740

13. UDP-N-acetyl-D-glucosamine:dolichyl-phosphate N-acetyl-D-glucosamine phosphotransferase (MNXR35552_i), EC 2.7.8.15
   UDP-N-acetyl-alpha-D-glucosamine(2-) + Dolichyl phosphate <-> UMP(2-) + N-Acetyl-D-glucosaminyldiphosphodolichol  (intracellular)
   Genes: Phum_PHUM609410

14. MNXR59987_i, EC 2.4.1.144
   MNXM4136 + UDP-N-acetyl-alpha-D-glucosamine(2-) <-> MNXM13387 + UDP  (intracellular)
   Genes: Phum_PHUM609430

15. MNXR59986_i, EC 2.4.1.143
   UDP + MNXM4136 <-> UDP-N-acetyl-alpha-D-glucosamine(2-) + MNXM7900  (intracellular)
   Genes: Phum_PHUM003200

16. R05984_c (MNXR16408_i), EC 3.2.1.114
   2 H2O + MNXM9313 <-> 2 D-mannopyranose + MNXM7900  (intracellular)
   Genes: Phum_PHUM459490

17. R05982_c (MNXR16406_i), EC 3.2.1.113
   4 H2O + MNXM6479 <-> 4 D-mannopyranose + MNXM9328  (intracellular)
   Genes: Phum_PHUM221370 or Phum_PHUM530360

18. R05983_c (MNXR59985_i), EC 2.4.1.101
   UDP + MNXM9313 <-> UDP-N-acetyl-alpha-D-glucosamine(2-) + MNXM9328  (intracellular)
   Genes: Phum_PHUM374380

19. MNXR59988_i, EC 2.4.1.145
   UDP + MNXM9270 <-> MNXM4136 + UDP-N-acetyl-alpha-D-glucosamine(2-)  (intracellular)
   Genes: Phum_PHUM539430

20. GDP-mannose:glycolipid 1,2-alpha-D-mannosyltransferase (MNXR60020_i), EC 2.4.1.131
   GDP-alpha-D-mannose + MNXM9296 <-> GDP(2-) + MNXM9326  (intracellular)
   Genes: Phum_PHUM288540

21. GDP-D-mannose:D-Man-alpha-(1->3)-D-Man-beta-(1->4)-D-GlcNAc-beta-(1->4)-D-GlcNAc-diphosphodolichol alpha-6-mannosyltransferase (MNXR60052_i), EC 2.4.1.257
   GDP(2-) + MNXM9296 <-> alpha-D-Mannosyl-beta-D-mannosyl-diacetylchitobiosyldiphosphodolichol + GDP-alpha-D-mannose  (intracellular)
   Genes: Phum_PHUM599360

22. UDPglucose:dolichyl-phosphate beta-D-glucosyltransferase (MNXR59215_i), EC 2.4.1.117
   UDP + Dolichyl beta-D-glucosyl phosphate <-> UDP-D-glucose(2-) + Dolichyl phosphate  (intracellular)
   Genes: Phum_PHUM196680

23. CTP:dolichol O-phosphotransferase (MNXR59219_i), EC 2.7.1.108
   2 H(+) + CDP + Dolichyl phosphate <-> CTP(3-) + Dolichol  (intracellular)
   Genes: Phum_PHUM244120

24. dolichyl-phosphate phosphohydrolase (MNXR59214_i), EC 3.1.3.51
   H2O + Dolichyl phosphate <-> phosphate + Dolichol  (intracellular)
   Genes: Phum_PHUM244120

25. R06264_c (MNXR36302_i), EC 2.4.1.-, 2.4.1.256
   Dolichyl phosphate + MNXM9308 <-> Dolichyl beta-D-glucosyl phosphate + MNXM9258  (intracellular)
   Genes: Phum_PHUM022240

26. R06263_c (MNXR36301_i), EC 2.4.1.265
   Dolichyl phosphate + MNXM9258 <-> Dolichyl beta-D-glucosyl phosphate + MNXM9336  (intracellular)
   Genes: Phum_PHUM123160

27. Dolichyl-beta-D-glucosyl-phosphate dolichylphosphohydrolase (MNXR59216_i), EC 3.1.4.48
   H2O + Dolichyl beta-D-glucosyl phosphate <-> H(+) + D-glucopyranose + Dolichyl phosphate  (intracellular)
   Genes: Phum_PHUM196680

28. MNXR16404_i, EC 3.2.1.84
   H2O + MNXM9298 <-> D-glucopyranose + MNXM9295  (intracellular)
   Genes: Phum_PHUM462160

29. MNXR16405_i, EC 3.2.1.84
   H2O + MNXM9295 <-> D-glucopyranose + MNXM6479  (intracellular)
   Genes: Phum_PHUM462160

30. MNXR16403_i, EC 3.2.1.106
   H2O + MNXM9288 <-> D-glucopyranose + MNXM9298  (intracellular)
   Genes: Phum_PHUM515250

31. CMP-N-acetylneuraminate:beta-D-galactosyl 1,4-N-acetyl-beta-D-glucosamine alpha 2,6-N-acetylneuraminyltransferase (MNXR16414_i), EC 2.4.99.1
   2 CMP-N-acetyl-beta-neuraminate + MNXM9272 <-> MNXM13398 + 2 CMP  (intracellular)
   Genes: Phum_PHUM592840

32. R05976_c (MNXR36248_i), EC 2.4.99.18
   Dolichyl diphosphate + MNXM9288 <-> Protein asparagine + MNXM9308  (intracellular)
   Genes: Phum_PHUM075020 or Phum_PHUM459530 or Phum_PHUM087120 or Phum_PHUM170140 or Phum_PHUM215320 or Phum_PHUM477820 or Phum_PHUM617280

Genes: Phum_PHUM465350, Phum_PHUM451740, Phum_PHUM448540, Phum_PHUM333940, Phum_PHUM157540, Phum_PHUM128470, Phum_PHUM463840, Phum_PHUM392450, Phum_PHUM592840, Phum_PHUM609430, Phum_PHUM003200, Phum_PHUM459490, Phum_PHUM221370, Phum_PHUM530360, Phum_PHUM539430, Phum_PHUM462160, Phum_PHUM515250, Phum_PHUM288540, Phum_PHUM075020, Phum_PHUM459530, Phum_PHUM087120, Phum_PHUM170140, Phum_PHUM215320, Phum_PHUM477820, Phum_PHUM617280, Phum_PHUM196680, Phum_PHUM599360, Phum_PHUM232220, Phum_PHUM455990, Phum_PHUM609410, Phum_PHUM244120, Phum_PHUM022240, Phum_PHUM123160, Phum_PHUM374380